Succinyl-CoA degradation in Phytophthora fragariae

Class: Ketone metabolism. Proteins placed by automatic annotation (unreviewed entries).

Sub-pathway: acetoacetyl-CoA from succinyl-CoA
Step 1 of 1: 3-oxoacid CoA-transferase (EC 2.8.3.5). Genes: PF005_g22781 (A0A6A3QIV9)
  a 3-oxo acid + succinyl-CoA = a 3-oxoacyl-CoA + succinate [RHEA:24564]
